Organism: Rhodobacter xanthinilyticus. Proteins placed by automatic annotation (unreviewed entries).

Sub-pathway: 7,8-dihydrofolate from 2-amino-4-hydroxy-6-hydroxymethyl-7,8-dihydropteridine diphosphate and 4-aminobenzoate
Step 1 of 2: dihydropteroate synthase (EC 2.5.1.15). Genes: LPB142_12960 (A0A1D9ME12), LPB142_15560 (A0A1D9MGY6)
  (7,8-dihydropterin-6-yl)methyl diphosphate + 4-aminobenzoate = 7,8-dihydropteroate + diphosphate [RHEA:19949]
Step 2 of 2: tetrahydrofolate synthase (EC 6.3.2.17); dihydrofolate synthase (EC 6.3.2.12). Genes: LPB142_01790 (A0A1D9M8L0)
  (6S)-5,6,7,8-tetrahydrofolyl-(gamma-L-Glu)(n) + L-glutamate + ATP = (6S)-5,6,7,8-tetrahydrofolyl-(gamma-L-Glu)(n+1) + ADP + phosphate + H(+) [RHEA:10580]
  7,8-dihydropteroate + L-glutamate + ATP = 7,8-dihydrofolate + ADP + phosphate + H(+) [RHEA:23584]
  10-formyltetrahydrofolyl-(gamma-L-Glu)(n) + L-glutamate + ATP = 10-formyltetrahydrofolyl-(gamma-L-Glu)(n+1) + ADP + phosphate + H(+) [RHEA:51904]
  (6R)-5,10-methylenetetrahydrofolyl-(gamma-L-Glu)(n) + L-glutamate + ATP = (6R)-5,10-methylenetetrahydrofolyl-(gamma-L-Glu)(n+1) + ADP + phosphate + H(+) [RHEA:51912]

Not placed at a step:
Other members. Genes: LPB142_14150 (A0A1D9MEW9)

Pathway: tetrahydrofolate biosynthesis (cofactor biosynthesis) in Rhodobacter xanthinilyticus.
